One subsystem of AGORA2 Lachnospiraceae nov ERR1022303, a genome-scale metabolic model of Lachnospiraceae nov ERR1022303, version 2.01: 27 reactions and 25 genes.
Reactions are grouped by the subsystem they have in other AGORA2 strains.

- AMP + ATP ⇌ 2 ADP in the cytoplasm. Adenylate Kinase (EC 2.7.4.3), encoded by ERR1022303.contigs.RAST.CDS.1018.
- AMP + triphosphate(5-) ⇌ ADP + Diphosphate in the cytoplasm. adenylate kinase (Inorganic triphosphate) (EC 2.7.4.3), encoded by ERR1022303.contigs.RAST.CDS.1018.
- L-aspartate + GTP + IMP → N6-(1,2-Dicarboxyethyl)-AMP + GDP + 2 H+ + phosphate in the cytoplasm. Adenylosuccinate Synthase (EC 6.3.4.4), encoded by ERR1022303.contigs.RAST.CDS.2332.
- H2O + adenosine 3,5-bismonophosphate(4-) → AMP + phosphate in the cytoplasm. 3, 5-Bisphosphate Nucleotidase (EC 3.1.3.7, 3.1.3.97), no gene assigned.
- Cytidine + ITP(3-) → CMP + H+ + IDP(3-) in the cytoplasm. ITPcytidine 5-phosphotransferase (EC 2.7.4.14), encoded by ERR1022303.contigs.RAST.CDS.2768 or ERR1022303.contigs.RAST.CDS.2568 or ERR1022303.contigs.RAST.CDS.1698 or ERR1022303.contigs.RAST.CDS.1051 or ERR1022303.contigs.RAST.CDS.1312 or ERR1022303.contigs.RAST.CDS.3238 or ERR1022303.contigs.RAST.CDS.3180 or ERR1022303.contigs.RAST.CDS.2026 or ERR1022303.contigs.RAST.CDS.2597.
- ATP + CMP ⇌ ADP + CDP in the cytoplasm. Cytidylate Kinase (CMP) (EC 2.7.4.14, 2.7.4.25), encoded by ERR1022303.contigs.RAST.CDS.2568 or ERR1022303.contigs.RAST.CDS.1698 or ERR1022303.contigs.RAST.CDS.2768 or ERR1022303.contigs.RAST.CDS.2597 or ERR1022303.contigs.RAST.CDS.3238 or ERR1022303.contigs.RAST.CDS.3180 or ERR1022303.contigs.RAST.CDS.2026 or ERR1022303.contigs.RAST.CDS.1312 or ERR1022303.contigs.RAST.CDS.1051.
- ATP + CDP ⇌ ADP + CTP in the cytoplasm. Nucleoside-Diphosphate Kinase (ATP:CDP) (EC 2.7.4.6), no gene assigned.
- CTP + Reduced thioredoxin → dCTP + H2O + Oxidized thioredoxin in the cytoplasm. ribonucleoside-triphosphate reductase (CTP) (EC 1.17.4.2), encoded by ERR1022303.contigs.RAST.CDS.2207.
- ATP + dCMP ⇌ ADP + dCDP in the cytoplasm. Cytidylate Kinase (dCMP) (EC 2.7.4.13, 2.7.4.14, 2.7.4.25), encoded by ERR1022303.contigs.RAST.CDS.2597 or ERR1022303.contigs.RAST.CDS.3238 or ERR1022303.contigs.RAST.CDS.3180 or ERR1022303.contigs.RAST.CDS.2026 or ERR1022303.contigs.RAST.CDS.1312 or ERR1022303.contigs.RAST.CDS.1051 or ERR1022303.contigs.RAST.CDS.1698 or ERR1022303.contigs.RAST.CDS.2568 or ERR1022303.contigs.RAST.CDS.2768.
- ATP + dGMP ⇌ ADP + dGDP in the cytoplasm. Deoxyguanylate Kinase (dGMP:ATP) (EC 2.7.4.12, 2.7.4.13, 2.7.4.8), encoded by ERR1022303.contigs.RAST.CDS.2968.
- H2O + Hypoxanthine + NAD+ → H+ + NADH + Xanthine in the cytoplasm. hypoxanthine dehydrogenase (EC 1.17.1.4), encoded by ERR1022303.contigs.RAST.CDS.2374 or ERR1022303.contigs.RAST.CDS.2374 or ERR1022303.contigs.RAST.CDS.281.
- H2O + IMP + NAD+ → H+ + NADH + Xanthosine 5-phosphate in the cytoplasm. IMP Dehydrogenase (EC 1.1.1.205), encoded by ERR1022303.contigs.RAST.CDS.943 or ERR1022303.contigs.RAST.CDS.423.
- ATP + L-glutamine + H2O + Xanthosine 5-phosphate → AMP + L-glutamate + GMP + 2 H+ + Diphosphate in the cytoplasm. GMP Synthase (EC 6.3.5.2), encoded by ERR1022303.contigs.RAST.CDS.1803.
- ATP + GMP ⇌ ADP + GDP in the cytoplasm. Guanylate Kinase (GMP:ATP) (EC 2.7.4.8), encoded by ERR1022303.contigs.RAST.CDS.2968.
- dATP + GMP ⇌ dADP + GDP in the cytoplasm. guanylate kinase (GMPdATP) (EC 2.7.4.8), encoded by ERR1022303.contigs.RAST.CDS.2968.
- ATP + dAMP(2-) ⇌ ADP + dADP in the cytoplasm. ATP:AMP Phosphotransferase Ec:2.7.4.11, encoded by ERR1022303.contigs.RAST.CDS.1018.
- ATP + GDP ⇌ ADP + GTP in the cytoplasm. Nucleoside-Diphosphate Kinase (ATP:GDP) (EC 2.7.4.6), no gene assigned.
- ATP + UDP ⇌ ADP + UTP in the cytoplasm. Nucleoside-Diphosphate Kinase (ATP:UDP) (EC 2.7.4.6), no gene assigned.
- ATP + Ammonium + UTP → ADP + CTP + 2 H+ + phosphate in the cytoplasm. CTP Synthase (NH3) (EC 6.3.4.2), encoded by ERR1022303.contigs.RAST.CDS.270.
- Reduced thioredoxin + UTP → dUTP + H2O + Oxidized thioredoxin in the cytoplasm. ribonucleoside-triphosphate reductase (UTP) (EC 1.17.4.2), encoded by ERR1022303.contigs.RAST.CDS.2207.
- ATP + Reduced thioredoxin → dATP + H2O + Oxidized thioredoxin in the cytoplasm. ribonucleoside-triphosphate reductase (ATP) (EC 1.17.4.2), encoded by ERR1022303.contigs.RAST.CDS.2207.
- GTP + Reduced thioredoxin → dGTP + H2O + Oxidized thioredoxin in the cytoplasm. ribonucleoside-triphosphate reductase (GTP) (EC 1.17.4.2), encoded by ERR1022303.contigs.RAST.CDS.2207.
- ATP + H+ + sulfate → 5-adenylyl sulfate(2-) + Diphosphate in the cytoplasm. Sulfate Adenylyltransferase (EC 2.7.7.4), encoded by ERR1022303.contigs.RAST.CDS.487 or ERR1022303.contigs.RAST.CDS.2566 or ERR1022303.contigs.RAST.CDS.486 or ERR1022303.contigs.RAST.CDS.2565.
- dUMP + 5,10-Methylenetetrahydrofolate → 7,8-Dihydrofolate + dTMP in the cytoplasm. Thymidylate Synthase (EC 2.1.1.45), encoded by ERR1022303.contigs.RAST.CDS.1422.
- ATP + dTMP → ADP + dTDP in the cytoplasm. DTMP Kinase (EC 2.7.4.12, 2.7.4.13, 2.7.4.9), encoded by ERR1022303.contigs.RAST.CDS.2166.
- ATP + dTDP ⇌ ADP + dTTP in the cytoplasm. Nucleoside-Diphosphate Kinase (ATP:dTDP) (EC 2.7.4.6), no gene assigned.
- ATP + UMP → ADP + UDP in the cytoplasm. uridylate kinase (UMP) (EC 2.7.4.22), no gene assigned.

Genes: ERR1022303.contigs.RAST.CDS.1018, ERR1022303.contigs.RAST.CDS.2332, ERR1022303.contigs.RAST.CDS.270, ERR1022303.contigs.RAST.CDS.2768, ERR1022303.contigs.RAST.CDS.2568, ERR1022303.contigs.RAST.CDS.1698, ERR1022303.contigs.RAST.CDS.1051, ERR1022303.contigs.RAST.CDS.1312, ERR1022303.contigs.RAST.CDS.3238, ERR1022303.contigs.RAST.CDS.3180, ERR1022303.contigs.RAST.CDS.2026, ERR1022303.contigs.RAST.CDS.2597, ERR1022303.contigs.RAST.CDS.2968, ERR1022303.contigs.RAST.CDS.2166, ERR1022303.contigs.RAST.CDS.1803, ERR1022303.contigs.RAST.CDS.2374, ERR1022303.contigs.RAST.CDS.281, ERR1022303.contigs.RAST.CDS.943, ERR1022303.contigs.RAST.CDS.423, ERR1022303.contigs.RAST.CDS.2207, ERR1022303.contigs.RAST.CDS.487, ERR1022303.contigs.RAST.CDS.2566, ERR1022303.contigs.RAST.CDS.486, ERR1022303.contigs.RAST.CDS.2565, ERR1022303.contigs.RAST.CDS.1422

Subsystem: Nucleotide interconversion